Organism: Ptilorrhoa leucosticta. Proteins placed by automatic annotation (unreviewed entries).

Other members. Genes: Phka2_0 (PTILEU_R10793, A0A7K8M3W8), Phkb (PTILEU_R12379, A0A7K8M425), Phka2_1 (PTILEU_R14709, A0A7K8M6N5), Phka1 (PTILEU_R02312, A0A7K8MML3)

Pathway: glycogen metabolism (glycan biosynthesis) in Ptilorrhoa leucosticta.
